Organism: Photorhabdus cinerea. Proteins placed by automatic annotation (unreviewed entries).

Sub-pathway: L-ornithine from N(2)-acetyl-L-ornithine (linear)
Step 1 of 1: acetylornithine deacetylase (EC 3.5.1.16). Genes: argE (C5469_08070, A0A7X5TGT1)
  N(2)-acetyl-L-ornithine + H2O = L-ornithine + acetate [RHEA:15941]

Sub-pathway: N(2)-acetyl-L-ornithine from L-glutamate
Step 1 of 4: amino-acid N-acetyltransferase (EC 2.3.1.1). Genes: argA (C5469_09810, A0A7X5QDV2)
  L-glutamate + acetyl-CoA = N-acetyl-L-glutamate + CoA + H(+) [RHEA:24292]
Step 2 of 4: acetylglutamate kinase (EC 2.7.2.8). Genes: argB (C5469_08080, A0A7X5QDA8)
  N-acetyl-L-glutamate + ATP = N-acetyl-L-glutamyl 5-phosphate + ADP [RHEA:14629]
Step 3 of 4: N-acetyl-gamma-glutamyl-phosphate reductase (EC 1.2.1.38). Genes: argC (C5469_08075, A0A7X5QD19)
  N-acetyl-L-glutamate 5-semialdehyde + phosphate + NADP(+) = N-acetyl-L-glutamyl 5-phosphate + NADPH + H(+) [RHEA:21588]
Step 4 of 4: acetylornithine transaminase (EC 2.6.1.11); succinyldiaminopimelate transaminase (EC 2.6.1.17). Genes: argD (C5469_18765, A0A7X5QGS2), argD (C5469_18385, A0A7X5QGY6)
  N(2)-acetyl-L-ornithine + 2-oxoglutarate = N-acetyl-L-glutamate 5-semialdehyde + L-glutamate [RHEA:18049]
  N-succinyl-(2S,6S)-2,6-diaminopimelate + 2-oxoglutarate = (S)-2-succinylamino-6-oxoheptanedioate + L-glutamate [RHEA:11960]

Sub-pathway: carbamoyl phosphate from bicarbonate
Step 1 of 1: carbamoyl-phosphate synthase (glutamine-hydrolyzing) (EC 6.3.5.5). Genes: carA (C5469_09590, A0A7X5THZ4)
  hydrogencarbonate + L-glutamine + 2 ATP + H2O = carbamoyl phosphate + L-glutamate + 2 ADP + phosphate + 2 H(+) [RHEA:18633]
  L-glutamine + H2O = L-glutamate + NH4(+) [RHEA:15889]
Step 1 of 1: carbamoyl-phosphate synthase (glutamine-hydrolyzing) (EC 6.3.5.5); carbamoyl-phosphate synthase (ammonia) (EC 6.3.4.16). Genes: carB (C5469_09595, A0A7X5THE2)
  hydrogencarbonate + L-glutamine + 2 ATP + H2O = carbamoyl phosphate + L-glutamate + 2 ADP + phosphate + 2 H(+) [RHEA:18633]
  hydrogencarbonate + NH4(+) + 2 ATP = carbamoyl phosphate + 2 ADP + phosphate + 2 H(+) [RHEA:18029]

Sub-pathway: L-arginine from L-ornithine and carbamoyl phosphate
Step 2 of 3: argininosuccinate synthase (EC 6.3.4.5). Genes: argG (C5469_08085, A0A7X5QD26)
  L-citrulline + L-aspartate + ATP = 2-(N(omega)-L-arginino)succinate + AMP + diphosphate + H(+) [RHEA:10932]
Step 3 of 3: argininosuccinate lyase (EC 4.3.2.1). Genes: argH (C5469_08090, A0A7X5QCX7)
  2-(N(omega)-L-arginino)succinate = fumarate + L-arginine [RHEA:24020]

Not placed at a step:
Other members. Genes: argR (C5469_08560, A0A7X5QD86), C5469_08655 (A0A7X5QD88)

Pathway: L-arginine biosynthesis (amino-acid biosynthesis) in Photorhabdus cinerea.
